TCA cycle in Calditerrivibrio nitroreducens DSM 19672

Genome GCF_000183405.1 (Deferribacterota); 13 of 16 orthologous groups present.

- GltA, Citrate synthase (COG0372; EC 2.3.3.16): CALNI_RS06375 (WP_013451392.1, 441 aa)
- AcnA, Aconitase A (COG1048; EC 4.2.1.3): CALNI_RS05335 (WP_013451188.1, 877 aa)
- AcnB, Aconitase B (COG1049; EC 4.2.1.3): CALNI_RS04930 (WP_013451110.1, 850 aa)
- IcdM, Isocitrate dehydrogenase (COG2838; EC 1.1.1.42): CALNI_RS02310 (WP_013450590.1, 741 aa)
- LeuB, Isocitrate dehydrogenase (COG0473; EC 1.1.1.42): CALNI_RS06250 (WP_013451367.1, 358 aa)
- SucD, Succinyl-CoA synthetase, alpha subunit (COG0074; EC 6.2.1.5): CALNI_RS01750 (WP_013450483.1, 290 aa)
- SucC, Succinyl-CoA synthetase, beta subunit (COG0045; EC 6.2.1.5): CALNI_RS01745 (WP_013450482.1, 393 aa)
- SdhA, Succinate dehydrogenase, flavoprotein subunit (COG1053; EC 1.3.5.1): CALNI_RS06335 (WP_013451384.1, 589 aa)
- SdhB/FrdB, Succinate dehydrogenase, Fe-S protein subunit (COG0479; EC 1.3.5.1): CALNI_RS06330 (WP_013451383.1, 238 aa)
- TtdA, Fumarate hydratase class I, N-terminal domain (COG1951; EC 4.2.1.2): CALNI_RS04935 (WP_013451111.1, 539 aa)
- FumA, Fumarate hydratase class I, C-terminal domain (COG1838; EC 4.2.1.2): CALNI_RS04935 (WP_013451111.1, 539 aa)
- FumC, Fumarase hydratase, class II (COG0114; EC 4.2.1.2): CALNI_RS01900 (WP_013450509.1, 458 aa)
- Mdh, Malate dehydrogenase (COG0039; EC 1.1.1.37): CALNI_RS02315 (WP_013450591.1, 324 aa)
Not found in this genome: Icd (COG0538), SucA (COG0567), AllD (COG2055)
